EMBL GEMs Streptomyces atroolivaceus NRRL ISP 5137: Phosphate and sulfur
Organism: Streptomyces atroolivaceus NRRL ISP 5137
8 reactions and 1 gene.
The model file names no subsystems; reactions are grouped by the subsystem or pathway that their identifiers have in BiGG, VMH, KEGG or MetaCyc, so a group may be only a fragment of its pathway.

1. FMN dependent monooxygenase  ethanesulfonate (FDMO1)
   O2 + Ethanesulfonate + Flavin mononucleotide reduced => Acetaldehyde + FMN + H+ + H2O + Sulfite  (cytosol)
   Genes: ACWM3M_RS23970 [WP_033299602_1]

2. Sulfite reductase  NADPH2 (SULR_1), EC 1.8.1.2
   4 H+ + 3 NADPH + Sulfite => 3 H2O + Hydrogen sulfide + 3 NADP+  (cytosol)

3. FmnRD dependent monooxygenase  methanesulfonate (FDMO_1)
   Methanesulfonate + O2 + Flavin mononucleotide reduced => Formaldehyde + FMN + H+ + H2O + Sulfite  (cytosol)
   Genes: ACWM3M_RS23970 [WP_033299602_1]

4. FMN dependent monooxygenase  butanesulfonate (FDMO2_1)
   O2 + Butanesulfonate + Flavin mononucleotide reduced => Butanal + FMN + H+ + H2O + Sulfite  (cytosol)
   Genes: ACWM3M_RS23970 [WP_033299602_1]

5. FMN dependent monooxygenase  hexanesulfonate (FDMO3_1)
   O2 + Flavin mononucleotide reduced + Hexanesulfonate => FMN + H+ + H2O + Sulfite + Hexanal  (cytosol)
   Genes: ACWM3M_RS23970 [WP_033299602_1]

6. FMN dependent monooxygenase  taurine (FDMO4_1)
   O2 + Taurine + Flavin mononucleotide reduced => FMN + H+ + H2O + Sulfite + Aminoacetaldehyde  (cytosol)
   Genes: ACWM3M_RS23970 [WP_033299602_1]

7. FMN dependent monooxygenase  sulfoacetate (FDMO5_1)
   O2 + Flavin mononucleotide reduced + Sulfoacetate => FMN + Glyoxylate + H+ + H2O + Sulfite  (cytosol)
   Genes: ACWM3M_RS23970 [WP_033299602_1]

8. FMN dependent monooxygenase  isethionate (FDMO6_1)
   O2 + Flavin mononucleotide reduced + Isethionate => FMN + Glycolaldehyde + H+ + H2O + Sulfite  (cytosol)
   Genes: ACWM3M_RS23970 [WP_033299602_1]